A KEGG organism pathway
Organism: Pandoraea sputorum (Prokaryotes > Bacteria > Betaproteobacteria > Pandoraea)
Projected from a reference pathway through KEGG orthologs, so not all of it need apply to this organism.

Reaction sequence 1 (genes listed for only part of it)
1) D-Galactose <=> alpha-D-Galactose (R10619, EC 5.1.3.3). Catalysed by aldose 1-epimerase: NA29_01190.
2) alpha-D-Galactose => alpha-D-Galactose 1-phosphate. Reaction R01092. No gene is listed for this step.
3) alpha-D-Galactose 1-phosphate + UDP-glucose <=> UDP-alpha-D-galactose + D-Glucose 1-phosphate. Reaction R00955. No gene is listed for this step.
4) UDP-alpha-D-galactose <=> UDP-glucose. UDP-glucose <=> UDP-alpha-D-galactose (R00291, EC 5.1.3.2). Catalysed by UDP-glucose 4-epimerase: NA29_16965.

Further reactions
  Lactose => alpha-D-Glucose + D-Galactose. Lactose + H2O <=> alpha-D-Glucose + D-Galactose (R01678, EC 3.2.1.23). Catalysed by beta-galactosidase: NA29_25380.
  alpha-D-Glucose <=> alpha-D-Glucose 6-phosphate. ATP + alpha-D-Glucose <=> ADP + alpha-D-Glucose 6-phosphate (R01786, EC 2.7.1.2). Catalysed by glucokinase: NA29_22435.
  Galactan => D-Galactose. Galactan + H2O <=> D-Galactose + Galactan (R01105, EC 3.2.1.23). Catalysed by beta-galactosidase: NA29_25380.
  D-Glucose 1-phosphate <=> UDP-glucose. UTP + D-Glucose 1-phosphate <=> Diphosphate + UDP-glucose (R00289, EC 2.7.7.9). Catalysed by UTP--glucose-1-phosphate uridylyltransferase: NA29_12085.
  D-Glucose 1-phosphate <=> alpha-D-Glucose 6-phosphate (R00959, EC 5.4.2.2). Catalysed by phosphomannomutase / phosphoglucomutase: NA29_00525.

Compounds on the reference map, across all species
UDP-glucose; D-Glucose; UDP-alpha-D-galactose; D-Fructose 6-phosphate; Sucrose; D-Fructose; D-Glucose 1-phosphate; Glycerone phosphate; Glycerol; D-Glyceraldehyde 3-phosphate; D-Galactose; myo-Inositol; D-Mannose; Lactose; alpha-D-Glucose; alpha-D-Galactose 1-phosphate; Raffinose; D-Glyceraldehyde; alpha-D-Glucose 6-phosphate; D-Sorbitol; D-Tagatose; D-Galactonate; alpha-D-Galactose; D-Tagatose 6-phosphate; D-Galactose 6-phosphate; N-Acetyl-D-galactosamine; 2-Dehydro-3-deoxy-D-galactonate; alpha-D-Galactosyl-(1->3)-1D-myo-inositol; 2-Dehydro-3-deoxy-6-phospho-D-galactonate; Stachyose; Galactitol; D-Galactosamine; D-Galactono-1,5-lactone; D-Galactono-1,4-lactone; UDP-alpha-D-galactofuranose; D-Tagatose 1,6-bisphosphate; Lactose 6'-phosphate; Melibiitol; Epimelibiose; 3-beta-D-Galactosyl-sn-glycerol; Melibiose; D-Gal alpha 1->6D-Gal alpha 1->6D-Glucose; Galactan; Galactitol 1-phosphate; N-Acetyl-D-galactosamine 6-phosphate; D-Galactosamine 6-phosphate

The pathway described above: Galactose metabolism - Pandoraea sputorum
KEGG pathway pspu00052
Class: Metabolism > Carbohydrate metabolism

Related pathways
  Glycolysis / Gluconeogenesis; Pentose phosphate pathway; Pentose and glucuronate interconversions; Fructose and mannose metabolism; Amino sugar and nucleotide sugar metabolism
